MapMan bin: Protein biosynthesis > organelle machinery > plastidial ribosome > large ribosomal subunit proteome > component psRPL10 or mtRPL10
Species: Aegilops tauschii
Database: MapMan bin assignment (PLAZA 5.0)
Identifier: 17.7.2.1.8
Parent bin: Protein biosynthesis > organelle machinery > plastidial ribosome > large ribosomal subunit proteome

Genes assigned to this bin (2):
- AET4Gv20514000
- AET1Gv20143500
